Pyrimidine metabolism in Bariatricus massiliensis AT12
Subsystem of EMBL GEMs Bariatricus massiliensis AT12, a genome-scale metabolic model of Bariatricus massiliensis AT12. It holds 3 reactions and 3 genes.
The model file names no subsystems; reactions are grouped by the subsystem or pathway that their identifiers have in BiGG, VMH, KEGG or MetaCyc, so a group may be only a fragment of its pathway.

1. DCMP deaminase (DCMPDA), EC 3.5.4.12
   DCMP + H+ + H2O ⇌ DUMP + Ammonium  (cytosol)
   Genes: WP_066735040.1

2. Pyrimidine-nucleoside phosphorylase (cytosine) (PYNP1), EC 2.4.2.2
   Cytosine + Alpha-D-Ribose 1-phosphate → Cytidine + Phosphate  (cytosol)
   Genes: WP_066732190.1

3. Uridine kinase (ITP:Uridine) (URIK3), EC 2.7.1.48
   ITP + Uridine → H+ + IDP + UMP  (cytosol)
   Genes: WP_066731686.1